Lipopolysaccharide biosynthesis in Pseudomonas mangrovi

Class: Bacterial outer membrane biogenesis. Proteins placed by automatic annotation (unreviewed entries).

Member: 3-deoxy-8-phosphooctulonate synthase (EC 2.5.1.55). Genes: kdsA (DBO85_04530, A0A2T5PCG0)
  D-arabinose 5-phosphate + phosphoenolpyruvate + H2O = 3-deoxy-alpha-D-manno-2-octulosonate-8-phosphate + phosphate [RHEA:14053]
Member: Kdo2-lipid IVA acyltransferase (EC 2.3.1.241). Genes: lpxL (DBO85_14030, A0A2T5P6W0)
  an alpha-Kdo-(2->4)-alpha-Kdo-(2->6)-lipid IVA + a fatty acyl-[ACP] = an alpha-Kdo-(2->4)-alpha-Kdo-(2->6)-(acyl)-lipid IVA + holo-[ACP] [RHEA:69396]
